Organism: Bradyrhizobium manausense. Proteins placed by automatic annotation (unreviewed entries).

Sub-pathway: 2,5-dioxopentanoate from D-glucarate
Step 1 of 2: glucarate dehydratase (EC 4.2.1.40). Genes: gudD (AOQ71_18840, A0A0R3DKL6)
  D-glucarate = 5-dehydro-4-deoxy-D-glucarate + H2O [RHEA:14573]
Step 2 of 2: 5-dehydro-4-deoxyglucarate dehydratase (EC 4.2.1.41). Genes: AOQ71_18845 (A0A0R3DKT3)
  5-dehydro-4-deoxy-D-glucarate + H(+) = 2,5-dioxopentanoate + CO2 + H2O [RHEA:24608]

Pathway: D-glucarate degradation (carbohydrate acid metabolism) in Bradyrhizobium manausense.
